Molybdopterin biosynthesis in Alteraurantiacibacter buctensis

Class: Cofactor biosynthesis. Proteins placed by automatic annotation (unreviewed entries).

Member: molybdopterin synthase (EC 2.8.1.12). Genes: GRI99_06530 (A0A844YXT8)
  2 [molybdopterin-synthase sulfur-carrier protein]-C-terminal-Gly-aminoethanethioate + cyclic pyranopterin phosphate + H2O = molybdopterin + 2 [molybdopterin-synthase sulfur-carrier protein]-C-terminal Gly-Gly + 2 H(+) [RHEA:26333]
Member: molybdopterin molybdotransferase (EC 2.10.1.1). Genes: GRI99_11575 (A0A844YZ04)
  adenylyl-molybdopterin + molybdate = Mo-molybdopterin + AMP + H(+) [RHEA:35047]
Member: GTP 3',8-cyclase (EC 4.1.99.22). Genes: moaA (GRI99_06520, A0A844YVX4)
  GTP + AH2 + S-adenosyl-L-methionine = (8S)-3',8-cyclo-7,8-dihydroguanosine 5'-triphosphate + 5'-deoxyadenosine + L-methionine + A + H(+) [RHEA:49576]
Member: cyclic pyranopterin monophosphate synthase (EC 4.6.1.17). Genes: moaC (GRI99_11570, A0A844YV90)
  (8S)-3',8-cyclo-7,8-dihydroguanosine 5'-triphosphate = cyclic pyranopterin phosphate + diphosphate [RHEA:49580]
Other members. Genes: moaB (GRI99_11975, A0A844YZ88)
